Lipoprotein biosynthesis (N-acyl transfer) in Siccibacter turicensis

Class: Protein modification. Proteins placed by automatic annotation (unreviewed entries).

Member: apolipoprotein N-acyltransferase (EC 2.3.1.269). Genes: lnt (C7G83_01525, A0A2P8VPX5)
  N-terminal S-1,2-diacyl-sn-glyceryl-L-cysteinyl-[lipoprotein] + a glycerophospholipid = N-acyl-S-1,2-diacyl-sn-glyceryl-L-cysteinyl-[lipoprotein] + a 2-acyl-sn-glycero-3-phospholipid + H(+) [RHEA:48228]
